Organism: Mixta theicola. Proteins placed by automatic annotation (unreviewed entries).

Member: thymidylate synthase (EC 2.1.1.45). Genes: thyA (COO59_13765, A0A2K1Q7H9)
  dUMP + (6R)-5,10-methylene-5,6,7,8-tetrahydrofolate = 7,8-dihydrofolate + dTMP [RHEA:12104]

Pathway: dTTP biosynthesis (pyrimidine metabolism) in Mixta theicola.
